Glycine biosynthesis in Marisediminicola antarctica

Class: Amino-acid biosynthesis. Proteins placed by automatic annotation (unreviewed entries).

Sub-pathway: glycine from L-serine
Step 1 of 1: glycine hydroxymethyltransferase (EC 2.1.2.1). Genes: glyA (BHD05_05135, A0A7L5AMC4)
  (6R)-5,10-methylene-5,6,7,8-tetrahydrofolate + glycine + H2O = (6S)-5,6,7,8-tetrahydrofolate + L-serine [RHEA:15481]
